Organism: Pseudochrobactrum saccharolyticum. Proteins placed by automatic annotation (unreviewed entries).

Sub-pathway: D-alanine from L-alanine
Step 1 of 1: alanine racemase (EC 5.1.1.1). Genes: HNQ68_002627 (A0A7W8AKJ4)
  L-alanine = D-alanine [RHEA:20249]

Pathway: D-alanine biosynthesis (amino-acid biosynthesis) in Pseudochrobactrum saccharolyticum.
